Path2Models BMID000000141541: Phenylpropanoid biosynthesis
Organism: Drosophila willistoni
3 reactions and 2 genes.
The model assigns no subsystems; reactions are grouped by the KEGG pathway of their KEGG reaction, so a group may be only a fragment of its pathway. Arrows are two-way because the pipeline did not curate directions.

1. Donor:hydrogen-peroxide oxidoreductase, EC 1.11.1.21, 1.11.1.7
   4-hydroxycinnamyl alcohol <-> p-hydroxyphenyl lignin  (intracellular)
   Genes: LOC6646213 or Prx6a

2. Donor:hydrogen-peroxide oxidoreductase, EC 1.11.1.21, 1.11.1.7
   coniferol <-> guaiacyl lignin  (intracellular)
   Genes: LOC6646213 or Prx6a

3. Donor:hydrogen-peroxide oxidoreductase, EC 1.11.1.21, 1.11.1.7
   sinapyl alcohol <-> syringal lignin  (intracellular)
   Genes: LOC6646213 or Prx6a

Genes: LOC6646213, Prx6a